Organism: Mycolicibacterium neworleansense. Proteins placed by automatic annotation (unreviewed entries).

Member: diacylglycerol O-acyltransferase (EC 2.3.1.20). Genes: BN2156_00575 (A0A0H5RHS3), BN2156_00266 (A0A0H5RIU7), BN2156_01734 (A0A0H5RN46), BN2156_03864 (A0A0H5RS49), BN2156_05119 (A0A0H5RWB2), BN2156_02472 (A0A0H5S3E1), BN2156_04534 (A0A0H5S8L6)
  an acyl-CoA + a 1,2-diacyl-sn-glycerol = a triacyl-sn-glycerol + CoA [RHEA:10868]

Pathway: triacylglycerol biosynthesis (glycerolipid metabolism) in Mycolicibacterium neworleansense.
